Vitamins A and D - action mechanisms
Organism: Pan troglodytes. WikiPathways WP4342.
This pathway was inferred from Homo sapiens pathway WP4342.gpml (WP4342_r136783) with a 100.0% conversion rate.
Classified as: hepatocyte; kidney cell; vitamin D signaling pathway; vitamin D metabolic pathway; vitamin A and metabolites signaling pathway

The active forms of vitamins A and D both activate nuclear receptors. The generation of the vitamin metabolites and their role in the activation of the nuclear receptors is shown in the pathway.

Interactions (the order is not curated; it follows the arrows of the diagram):
1. UV-B light leads to 7-Dehydrocholesterol
2. 7-Dehydrocholesterol is converted to Previtamin D3
3. Previtamin D3 is converted to Vitamin D3
4. Vitamin D3 leads to 25(OH)D3
5. Vitamin D3 is converted to 25(OH)D3
6. 25(OH)D3 is converted to 1,25(OH)2D3
7. 25(OH)D3 leads to 25(OH)D3
8. 1,25(OH)2D3 leads to 1,25(OH)2D3
9. 1,25(OH)2D3 binds VDR:RXRA complex
10. Vitamin D rich diet leads to Vitamin D3
11. Vitamin D rich diet is converted to Retinol (vit A)
12. Vitamin D rich diet leads to Beta-carotene
13. Retinol (vit A) is converted to Retinal
14. Retinal is converted to Retinoic acid
15. Beta-carotene is converted to Retinal
16. 9-cis-Retinoic acid is converted to ATRA
17. 9-cis-Retinoic acid binds RARA:RXRA complex
18. ATRA is converted to 9-cis-Retinoic acid
19. ATRA binds RARA:RXRA complex

Genes and proteins (3): VDR, RXRA, RARA

Metabolites: Beta-carotene (CHEBI:17579), 7-Dehydrocholesterol (HMDB0000032), Retinol (vit A) (CHEBI:17336), Retinal (CHEBI:15035), ATRA (CHEBI:50648), 9-cis-Retinoic acid (HMDB0002369), 25(OH)D3 (CHEBI:17933), Vitamin D3 (CHEBI:28940), Previtamin D3 (HMDB0006500), 1,25(OH)2D3 (HMDB0000969)

Diagram labels: Gut; Skin; Liver; Kidney; VDRE; Nucleus; Effector cell
References:
- Mora JR et al. (2008) Vitamin effects on the immune system: vitamins A and D take centre stage. Nat Rev Immunol. PMID 19172691